cGMP-PKG signaling pathway - Panthera pardus (leopard)
KEGG pathway ppad04022
Organism: Panthera pardus (leopard) (Eukaryotes > Animals > Mammals > Carnivora)
The steps and any description are KEGG's general ones. This genome's genes are matched to them by orthology.
Class: Environmental Information Processing > Signal transduction

## Interactions and regulation (reference wiring, genes placed by orthology)
  Key: -> activation, -| inhibition, => induced expression, =| repressed expression, --- binding, -+- dissociation, ..> indirect effect, -/- lost interaction, ... state change.
  AGTR1 group (AGTR1, EDNRA, EDNRB, ADRA1A, ADRA1B, ADRA1D, ADRA2A, ADRA2B, ADRA2C) -> GNAQ/GNA11; GNA12/GNA13
  AGTR1 group -> TRPC6 (indirect effect)
  GNAQ/GNA11 -> PLCB3 group (PLCB3, PLCB2, PLCB4, PLCB1)
  PLCB3 group -> D-myo-Inositol 1,4,5-trisphosphate
  D-myo-Inositol 1,4,5-trisphosphate -> ITPR1/ITPR2/ITPR3
  GNA12/GNA13 -> RHOA (indirect effect)
  RHOA -> ROCK1/ROCK2
  ROCK1/ROCK2 -| PPP1CA group (PPP1CA, PPP1CB, PPP1CC, PPP1R12A) (phosphorylation)
  PPP1CA group -| MYL9 (phosphorylation)
  PPP3CA group (PPP3CA, PPP3CC, PPP3R1, PPP3R2) -> NFATC1 group (NFATC1, NFATC2, NFATC3, NFATC4) (dephosphorylation)
  NFATC1 group --- MEF2A group (MEF2A, MEF2B, MEF2C, MEF2D); the complex of GATA4 + SRF
  NFATC1 group => NPPB; TRPC6
  Calcium cation -> CALM2 group (CALM2, CALM3, CALML4, CALML6, CALM1, 109257442 [CALM], 109262226 [CALM], 109273783 [CALM], 109273784 [CALM], 109273854 [CALM])
  CALM2 group -> MYLK4 group (MYLK4, MYLK, MYLK3, MYLK2)
  MYLK4 group -> MYL9 (phosphorylation)
  NPPA -> NPR1
  NPR1 -> 3',5'-Cyclic GMP
  3',5'-Cyclic GMP -> PRKG1/PRKG2; CNGA1/CNGB1; PDE2A
  3',5'-Cyclic GMP -| PDE3A/PDE3B
  PRKG1/PRKG2 -> SLC8A2/SLC8A1/SLC8A3; ATP1A2 group (ATP1A2, ATP1A3, ATP1A1, ATP1B2, ATP1B4, ATP1B1, ATP1B3, FXYD2, 109257219 [ATP1A]); ATP2B2 group (ATP2B2, ATP2B4, ATP2B3, ATP2B1)
  PRKG1/PRKG2 -> PRKCE (indirect effect)
  PRKG1/PRKG2 -> KCNMA1 group (KCNMA1, KCNU1, KCNMB1, KCNMB2, KCNMB3, KCNMB4); RGS2; GTF2I; IRAG1; PLN; CREB1 group (CREB1, ATF2, ATF4, CREB3L1, CREB3L3, CREB3L4, CREB3L2, CREB3, CREB5, ATF6B); BAD; VASP; RAF1; PPP1CA group (phosphorylation)
  PRKG1/PRKG2 -| TRPC6; CACNA1C group (CACNA1C, CACNA1D, CACNA1F, CACNA1S); PLCB3 group (phosphorylation)
  RGS2 -| GNAQ/GNA11 (indirect effect)
  KCNMA1 group -| CACNA1C group
  IRAG1 -| ITPR1/ITPR2/ITPR3
  PLN --- ATP2A3/ATP2A1/ATP2A2
  PRKCE -> KCNJ8
  RAF1 -> MAP2K1/MAP2K2 (phosphorylation)
  MAP2K1/MAP2K2 -> MAPK1/MAPK3 (phosphorylation)
  NPPB -> NPR1
  NPPC -> NPR2
  NPR2 -> 3',5'-Cyclic GMP
  ADCY1 group (ADCY1, ADCY2, ADCY3, ADCY4, ADCY5, ADCY6, ADCY7, ADCY8, ADCY9) -> 3',5'-Cyclic AMP
  Hydrogen peroxide -> PRKCE (indirect effect)
  PRKCE -| VDAC1 group (VDAC1, VDAC2, VDAC3, SLC25A31, SLC25A5, SLC25A4, SLC25A6, PPIF)
  INS -> INSR
  INSR -> IRS1 group (IRS1, IRS2, IRS4, 109251297 [IRS3])
  IRS1 group -> PIK3CG/PIK3R5/PIK3R6
  PIK3CG/PIK3R5/PIK3R6 -> AKT3/AKT2/AKT1
  AKT3/AKT2/AKT1 -> NOS3 (phosphorylation)
  NOS3 -> Nitric oxide
  Nitric oxide -> GUCY1A1/GUCY1A2/GUCY1B1
  GUCY1A1/GUCY1A2/GUCY1B1 -> 3',5'-Cyclic GMP
  KNG1 -> BDKRB2
  BDKRB2 -> GNAI2/GNAI1/GNAI3
  GNAI2/GNAI1/GNAI3 -> PIK3CG/PIK3R5/PIK3R6
  Adenosine -> ADORA1/ADORA3
  ADORA1/ADORA3 -> GNAI2/GNAI1/GNAI3
  OPRD1 -> GNAI2/GNAI1/GNAI3
  ADRB1/ADRB2/ADRB3 -> GNAI2/GNAI1/GNAI3
  GNAI2/GNAI1/GNAI3 -> NOS3

## Genes
  MYLK4 (109249481): myosin light chain kinase family member 4 isoform X1 [K00907; EC 2.7.11.18]
  MYLK (109266499): myosin light chain kinase, smooth muscle isoform X1 [K00907; EC 2.7.11.18]
  MYLK3 (109270987): myosin light chain kinase 3 isoform X1 [K00907; EC 2.7.11.18]
  MYLK2 (109272590): myosin light chain kinase 2, skeletal/cardiac muscle [K00907; EC 2.7.11.18]
  FXYD2 (109278582): sodium/potassium-transporting ATPase subunit gamma isoform X1 [K01538]
  109257219: sodium/potassium-transporting ATPase subunit alpha-4 isoform X1 [K01539; EC 7.2.2.13]
  ATP1A2 (109257221): sodium/potassium-transporting ATPase subunit alpha-2 [K01539; EC 7.2.2.13]
  ATP1A3 (109257944): sodium/potassium-transporting ATPase subunit alpha-3 isoform X1 [K01539; EC 7.2.2.13]
  ATP1A1 (109272127): sodium/potassium-transporting ATPase subunit alpha-1 isoform X1 [K01539; EC 7.2.2.13]
  ATP1B2 (109245933): sodium/potassium-transporting ATPase subunit beta-2 isoform X1 [K01540]
  ATP1B4 (109250740): protein ATP1B4 isoform X1 [K01540]
  ATP1B1 (109251996): sodium/potassium-transporting ATPase subunit beta-1 [K01540]
  ATP1B3 (109260258): sodium/potassium-transporting ATPase subunit beta-3 [K01540]
  BAD (109246663): bcl2-associated agonist of cell death [K02158]
  CALM2 (109246761): calmodulin [K02183]
  CALM3 (109253192): calmodulin isoform X1 [K02183]
  109257442: calmodulin-alpha-like [K02183]
  109262226: calmodulin-like [K02183]
  CALML4 (109262791): calmodulin-like protein 4 isoform X1 [K02183]
  109273783: calmodulin-like protein 3 [K02183]
  109273784: calmodulin-like [K02183]
  109273854: calmodulin-like protein 6 [K02183]
  CALML6 (109273951): calmodulin-like protein 6 isoform X1 [K02183]
  CALM1 (109274449): calmodulin [K02183]
  GTF2I (109250623): transcription initiation factor TFII-I [K03121]
  KNG1 (109275271): kininogen [K03898]
  BDKRB2 (109274530): B2 bradykinin receptor isoform X1 [K03916]
  ADRA1A (109277298): adrenergic receptor alpha-1A [K04135]
  ADRA1B (109257572): adrenergic receptor alpha-1B [K04136]
  ADRA1D (109274752): adrenergic receptor alpha-1D [K04137]
  ADRA2A (109272897): adrenergic receptor alpha-2A [K04138]
  ADRA2B (109265098): adrenergic receptor alpha-2B [K04139]
  ADRA2C (109269734): adrenergic receptor alpha-2C [K04140]
  ADRB1 (109272931): beta-1 adrenergic receptor [K04141]
  ADRB2 (109275924): beta-2 adrenergic receptor isoform X1 [K04142]
  ADRB3 (109262316): adrenergic receptor beta-3 [K04143]
  AGTR1 (109260696): type-1 angiotensin II receptor [K04166]
  EDNRA (109250080): endothelin-1 receptor [K04197]
  EDNRB (109264200): endothelin B receptor [K04198]
  OPRD1 (109256820): delta-type opioid receptor [K04213]
  ADORA1 (109256643): adenosine receptor A1 [K04265]
  ADORA3 (109272042): adenosine receptor A3 [K04268]
  GNA12 (109251142): guanine nucleotide-binding protein subunit alpha-12 isoform X1 [K04346]
  PPP3CA (109247332): serine/threonine-protein phosphatase 2B catalytic subunit alpha isoform isoform X1 [K04348; EC 3.1.3.16]
  PPP3CC (109277349): serine/threonine-protein phosphatase 2B catalytic subunit gamma isoform isoform X1 [K04348; EC 3.1.3.16]
  RAF1 (109257492): RAF proto-oncogene serine/threonine-protein kinase isoform X1 [K04366; EC 2.7.11.1]
  MAP2K1 (109262816): dual specificity mitogen-activated protein kinase kinase 1 isoform X1 [K04368; EC 2.7.12.2]
  MAP2K2 (109255967): dual specificity mitogen-activated protein kinase kinase 2 isoform X1 [K04369; EC 2.7.12.2]
  MAPK1 (109259699): mitogen-activated protein kinase 1 [K04371; EC 2.7.11.24]
  MAPK3 (109261343): mitogen-activated protein kinase 3 [K04371; EC 2.7.11.24]
  ATF4 (109265586): cyclic AMP-dependent transcription factor ATF-4 [K04374]
  SRF (109271649): serum response factor [K04378]
  NFATC1 (109251747): nuclear factor of activated T-cells, cytoplasmic 1 isoform X1 [K04446]
  ATF2 (109273371): cyclic AMP-dependent transcription factor ATF-2 isoform X1 [K04450]
  MEF2C (109274878): myocyte-specific enhancer factor 2C isoform X1 [K04454]
  AKT3 (109251379): RAC-gamma serine/threonine-protein kinase isoform X1 [K04456; EC 2.7.11.1]
  AKT2 (109256570): RAC-beta serine/threonine-protein kinase [K04456; EC 2.7.11.1]
  AKT1 (109257810): RAC-alpha serine/threonine-protein kinase isoform X1 [K04456; EC 2.7.11.1]
  RHOA (109247805): transforming protein RhoA [K04513]
  ROCK1 (109248559): rho-associated protein kinase 1 isoform X1 [K04514; EC 2.7.11.39]
  INS (109259395): insulin [K04526]
  INSR (109254164): insulin receptor isoform X1 [K04527; EC 2.7.10.1]
  GNAI2 (109247840): guanine nucleotide-binding protein G(i) subunit alpha-2 [K04630]
  GNAI1 (109268145): guanine nucleotide-binding protein G(i) subunit alpha-1 [K04630]
  GNAI3 (109272000): guanine nucleotide-binding protein G(k) subunit alpha [K04630]
  GNAQ (109275364): guanine nucleotide-binding protein G(q) subunit alpha isoform X1 [K04634]
  GNA11 (109255970): guanine nucleotide-binding protein subunit alpha-11 [K04635]
  GNA13 (109277047): guanine nucleotide-binding protein subunit alpha-13 [K04639]
  CACNA1C (109276255): voltage-dependent L-type calcium channel subunit alpha-1C isoform X1 [K04850]
  CACNA1D (109247930): voltage-dependent L-type calcium channel subunit alpha-1D isoform X1 [K04851]
  CACNA1F (109248097): voltage-dependent L-type calcium channel subunit alpha-1F isoform X1 [K04853]
  CACNA1S (109256096): voltage-dependent L-type calcium channel subunit alpha-1S [K04857]
  KCNMA1 (109264456): potassium large conductance calcium-activated channel subfamily M alpha member 1 [K04936]
  KCNMB1 (109267483): potassium large conductance calcium-activated channel subfamily M beta member 1 [K04937]
  KCNMB2 (109275157): potassium large conductance calcium-activated channel subfamily M beta member 2 [K04938]
  KCNMB3 (109275160): potassium large conductance calcium-activated channel subfamily M beta member 3 [K04939]
  KCNMB4 (109270503): potassium large conductance calcium-activated channel subfamily M beta member 4 [K04941]
  CNGA1 (109245350): cGMP-gated cation channel alpha-1 [K04948]
  CNGB1 (109270855): cyclic nucleotide-gated cation channel beta-1 isoform X1 [K04952]
  ITPR1 (109254652): inositol 1,4,5-trisphosphate receptor type 1 isoform X1 [K04958]
  ITPR2 (109268756): inositol 1,4,5-trisphosphate receptor type 2 isoform X1 [K04959]
  ITPR3 (109271454): inositol 1,4,5-trisphosphate receptor type 3 isoform X1 [K04960]
  TRPC6 (109257529): transient receptor potential cation channel subfamily C member 6 [K04969]
  KCNJ8 (109268725): potassium inwardly-rectifying channel subfamily J member 8 [K05001]
  KCNU1 (109262331): potassium large conductance calcium-activated channel subfamily M alpha member 3 [K05274]
  SLC8A2 (109253165): sodium/calcium exchanger 2 isoform X1 [K05849]
  SLC8A1 (109265357): sodium/calcium exchanger 1 isoform X1 [K05849]
  SLC8A3 (109268240): sodium/calcium exchanger 3 isoform X1 [K05849]
  ATP2B2 (109254361): plasma membrane calcium-transporting ATPase 2 isoform X1 [K05850; EC 7.2.2.10]
  ATP2B4 (109256714): plasma membrane calcium-transporting ATPase 4 isoform X1 [K05850; EC 7.2.2.10]
  ATP2B3 (109259867): plasma membrane calcium-transporting ATPase 3 isoform X1 [K05850; EC 7.2.2.10]
  ATP2B1 (109265308): plasma membrane calcium-transporting ATPase 1 isoform X1 [K05850; EC 7.2.2.10]
  PLN (109248471): cardiac phospholamban [K05852]
  ATP2A3 (109255119): sarcoplasmic/endoplasmic reticulum calcium ATPase 3 isoform X1 [K05853; EC 7.2.2.10]
  ATP2A1 (109256497): sarcoplasmic/endoplasmic reticulum calcium ATPase 1 isoform X1 [K05853; EC 7.2.2.10]
  ATP2A2 (109277669): sarcoplasmic/endoplasmic reticulum calcium ATPase 2 [K05853; EC 7.2.2.10]
  PLCB3 (109246661): 1-phosphatidylinositol 4,5-bisphosphate phosphodiesterase beta-3 isoform X1 [K05858; EC 3.1.4.11]
  PLCB2 (109263166): 1-phosphatidylinositol 4,5-bisphosphate phosphodiesterase beta-2 isoform X1 [K05858; EC 3.1.4.11]
  PLCB4 (109274721): 1-phosphatidylinositol 4,5-bisphosphate phosphodiesterase beta-4 isoform X1 [K05858; EC 3.1.4.11]
  PLCB1 (109274722): 1-phosphatidylinositol 4,5-bisphosphate phosphodiesterase beta-1 isoform X1 [K05858; EC 3.1.4.11]
  VDAC1 (109250866): voltage-dependent anion-selective channel protein 1 [K05862]
  SLC25A31 (109249044): ADP/ATP translocase 4 [K05863]
  SLC25A5 (109250770): ADP/ATP translocase 2 [K05863]
  SLC25A4 (109251009): ADP/ATP translocase 1 [K05863]
  SLC25A6 (109256146): ADP/ATP translocase 3 [K05863]
  CREB1 (109265159): cyclic AMP-responsive element-binding protein 1 isoform X1 [K05870]
  PPP3R1 (109262013): calcineurin subunit B type 1 isoform X1 [K06268]
  PPP3R2 (109270050): calcineurin subunit B type 2 [K06268]
  PPP1CA (109246846): serine/threonine-protein phosphatase PP1-alpha catalytic subunit [K06269; EC 3.1.3.16]
  PPP1CB (109266491): serine/threonine-protein phosphatase PP1-beta catalytic subunit [K06269; EC 3.1.3.16]
  PPP1CC (109277658): serine/threonine-protein phosphatase PP1-gamma catalytic subunit isoform X1 [K06269; EC 3.1.3.16]
  PPP1R12A (109270552): protein phosphatase 1 regulatory subunit 12A isoform X1 [K06270]
  VASP (109253231): vasodilator-stimulated phosphoprotein isoform X1 [K06274]
  IRS2 (109264073): LOW QUALITY PROTEIN: insulin receptor substrate 2 [K07187]
  PRKG1 (109255410): cGMP-dependent protein kinase 1 isoform X1 [K07376; EC 2.7.11.12]
  ADCY1 (109267948): adenylate cyclase type 1 [K08041; EC 4.6.1.1]
  ADCY2 (109267830): adenylate cyclase type 2 isoform X1 [K08042; EC 4.6.1.1]
  ADCY3 (109267527): adenylate cyclase type 3 isoform X1 [K08043; EC 4.6.1.1]
  ADCY4 (109254969): adenylate cyclase type 4 isoform X1 [K08044; EC 4.6.1.1]
  ADCY5 (109266493): adenylate cyclase type 5 isoform X1 [K08045; EC 4.6.1.1]
  ADCY6 (109249043): adenylate cyclase type 6 [K08046; EC 4.6.1.1]
  ADCY7 (109270953): adenylate cyclase type 7 isoform X1 [K08047; EC 4.6.1.1]
  ADCY8 (109273118): adenylate cyclase type 8 isoform X1 [K08048; EC 4.6.1.1]
  ADCY9 (109278247): adenylate cyclase type 9 [K08049; EC 4.6.1.1]
  CREB5 (109263891): cyclic AMP-responsive element-binding protein 5 isoform X1 [K09047]
  CREB3L1 (109245089): cyclic AMP-responsive element-binding protein 3-like protein 1 [K09048]
  CREB3L3 (109255940): cyclic AMP-responsive element-binding protein 3-like protein 3 isoform X1 [K09048]
  CREB3L4 (109256215): cyclic AMP-responsive element-binding protein 3-like protein 4 isoform X1 [K09048]
  CREB3L2 (109269067): cyclic AMP-responsive element-binding protein 3-like protein 2 isoform X1 [K09048]
  CREB3 (109270166): cyclic AMP-responsive element-binding protein 3 [K09048]
  ATF6B (109260558): cyclic AMP-dependent transcription factor ATF-6 beta isoform X1 [K09049]
  GATA4 (109262390): GATA-binding protein 4 [K09183]
  GATA4 (109262391): GATA-binding protein 4 [K09183]
  MEF2A (109273352): MADS-box transcription enhancer factor 2A [K09260]
  MEF2B (109247652): MADS-box transcription enhancer factor 2B [K09261]
  MEF2D (109256298): myocyte-specific enhancer factor 2D isoform X1 [K09262]
  PPIF (109264473): peptidyl-prolyl cis-trans isomerase F, mitochondrial isoform X1 [K09565; EC 5.2.1.8]
  GUCY1A1 (109262490): guanylate cyclase soluble subunit alpha-3 [K12318; EC 4.6.1.2]
  GUCY1A2 (109278730): guanylate cyclase soluble subunit alpha-2 [K12318; EC 4.6.1.2]
  GUCY1B1 (109262488): guanylate cyclase soluble subunit beta-1 isoform X1 [K12319; EC 4.6.1.2]
  NPR1 (109256259): atrial natriuretic peptide receptor 1 isoform X1 [K12323; EC 4.6.1.2]
  NPR2 (109270151): atrial natriuretic peptide receptor 2 isoform X1 [K12324; EC 4.6.1.2]
  NPPA (109274120): natriuretic peptides A [K12334]
  NPPB (109274121): natriuretic peptide B [K12335]
  NPPC (109264906): natriuretic peptide C [K12336]
  IRAG1 (109271130): inositol 1,4,5-triphosphate receptor-associated 1 [K12337]
  MYL9 (109272490): myosin regulatory light polypeptide 9 isoform X1 [K12755]
  NOS3 (109252365): nitric oxide synthase, endothelial isoform X1 [K13242; EC 1.14.13.39]
  PDE3B (109271173): cGMP-inhibited 3',5'-cyclic phosphodiesterase B [K13296; EC 3.1.4.17]
  PDE5A (109248689): cGMP-specific 3',5'-cyclic phosphodiesterase isoform X1 [K13762; EC 3.1.4.35]
  VDAC2 (109264442): voltage-dependent anion-selective channel protein 2 [K15040]
  VDAC3 (109262260): voltage-dependent anion-selective channel protein 3 isoform X1 [K15041]
  IRS1 (109264970): insulin receptor substrate 1 [K16172]
  NFATC2 (109272263): nuclear factor of activated T-cells, cytoplasmic 2 isoform X1 [K17332]
  NFATC3 (109270732): nuclear factor of activated T-cells, cytoplasmic 3 isoform X1 [K17333]
  NFATC4 (109254966): nuclear factor of activated T-cells, cytoplasmic 4 [K17334]
  ROCK2 (109268495): rho-associated protein kinase 2 isoform X1 [K17388; EC 2.7.11.39]
  109251297: insulin receptor substrate 1-like isoform X1 [K17445]
  IRS4 (109253661): insulin receptor substrate 4 [K17446]
  PRKCE (109278788): protein kinase C epsilon type isoform X1 [K18050; EC 2.7.11.13]
  RGS2 (109276555): regulator of G-protein signaling 2 [K18154]
  PDE2A (109267147): cGMP-dependent 3',5'-cyclic phosphodiesterase isoform X1 [K18283; EC 3.1.4.17]
  PDE3A (109268687): cGMP-inhibited 3',5'-cyclic phosphodiesterase A isoform X1 [K19021; EC 3.1.4.17]
  PRKG2 (109276981): cGMP-dependent protein kinase 2 isoform X1 [K19477; EC 2.7.11.12]
  PIK3CG (109268077): phosphatidylinositol 4,5-bisphosphate 3-kinase catalytic subunit gamma isoform isoform X1 [K21289; EC 2.7.1.153]
  PIK3R5 (109245881): phosphoinositide 3-kinase regulatory subunit 5 isoform X1 [K21290]
  PIK3R6 (109246080): phosphoinositide 3-kinase regulatory subunit 6 [K21290]
